# Biotin metabolism - Luteibacter anthropi
KEGG pathway lanh00780
Organism: Luteibacter anthropi (Prokaryotes > Bacteria > other Gammaproteobacteria > Luteibacter)
Genes are placed on KEGG's reference pathway by orthology. The organism may not use every step.
Class: Metabolism > Metabolism of cofactors and vitamins

[Biotin biosynthesis, pimeloyl-ACP/CoA => biotin (module M00123, complete in this genome)]
1) Pimeloyl-[acyl-carrier protein] => 8-Amino-7-oxononanoate. Pimeloyl-[acyl-carrier protein] + L-Alanine <=> 8-Amino-7-oxononanoate + Acyl-carrier protein + CO2 (R10124, EC 2.3.1.47). Catalysed by 8-amino-7-oxononanoate synthase: KR767_05650.
2) New starting compound: Pimeloyl-CoA => 8-Amino-7-oxononanoate. Pimeloyl-CoA + L-Alanine <=> 8-Amino-7-oxononanoate + CoA + CO2 (R03210, EC 2.3.1.47). Catalysed by 8-amino-7-oxononanoate synthase: KR767_05650.
3) 8-Amino-7-oxononanoate => 7,8-Diaminononanoate. S-Adenosyl-L-methionine + 8-Amino-7-oxononanoate <=> S-Adenosyl-4-methylthio-2-oxobutanoate + 7,8-Diaminononanoate (R03231, EC 2.6.1.62). Catalysed by adenosylmethionine---8-amino-7-oxononanoate aminotransferase: KR767_11440.
4) 7,8-Diaminononanoate => Dethiobiotin. ATP + 7,8-Diaminononanoate + CO2 <=> ADP + Orthophosphate + Dethiobiotin (R03182, EC 6.3.3.3). Catalysed by dethiobiotin synthetase: bioD (KR767_04965).
5) Dethiobiotin => Biotin. Dethiobiotin + Sulfur donor + 2 S-Adenosyl-L-methionine + 2 e- + 2 H+ <=> Biotin + 2 L-Methionine + 2 5'-Deoxyadenosine (R01078, EC 2.8.1.6). Catalysed by biotin synthase: bioB (KR767_05645).

[Pimeloyl-ACP biosynthesis, BioC-BioH pathway, malonyl-ACP => pimeloyl-ACP (module M00572, partly present)]
1) Malonyl-[acyl-carrier protein] => Malonyl-[acp] methyl ester. S-Adenosyl-L-methionine + Malonyl-[acyl-carrier protein] <=> S-Adenosyl-L-homocysteine + Malonyl-[acp] methyl ester (R09543, EC 2.1.1.197). Catalysed by malonyl-CoA O-methyltransferase: bioC (KR767_05665), KR767_17310.
2) Malonyl-[acp] methyl ester => 3-Ketoglutaryl-[acp] methyl ester. Malonyl-[acp] methyl ester + Malonyl-[acyl-carrier protein] <=> 3-Ketoglutaryl-[acp] methyl ester + CO2 + Acyl-carrier protein (R10115, EC 2.3.1.179, 2.3.1.41). Catalysed by 3-oxoacyl-[acyl-carrier-protein] synthase I: KR767_08235; 3-oxoacyl-[acyl-carrier-protein] synthase II: KR767_16705, fabF (KR767_21100).
3) 3-Ketoglutaryl-[acp] methyl ester => 3-Hydroxyglutaryl-[acp] methyl ester. 3-Ketoglutaryl-[acp] methyl ester + NADPH + H+ <=> 3-Hydroxyglutaryl-[acp] methyl ester + NADP+ (R10116, EC 1.1.1.100). Catalysed by 3-oxoacyl-[acyl-carrier protein] reductase: KR767_08375, KR767_16150, KR767_20480, fabG (KR767_20670), fabG (KR767_21110).
4) 3-Hydroxyglutaryl-[acp] methyl ester => Enoylglutaryl-[acp] methyl ester. 3-Hydroxyglutaryl-[acp] methyl ester <=> Enoylglutaryl-[acp] methyl ester + H2O (R10117, EC 4.2.1.59). Catalysed by 3-hydroxyacyl-[acyl-carrier-protein] dehydratase: fabZ (KR767_12310).
5) Enoylglutaryl-[acp] methyl ester => Glutaryl-[acp] methyl ester. Reaction R10118. No gene is listed for this step.
6) Glutaryl-[acp] methyl ester => 3-Ketopimeloyl-[acp] methyl ester. Glutaryl-[acp] methyl ester + Malonyl-[acyl-carrier protein] <=> 3-Ketopimeloyl-[acp] methyl ester + CO2 + Acyl-carrier protein (R10119, EC 2.3.1.179, 2.3.1.41). Catalysed by 3-oxoacyl-[acyl-carrier-protein] synthase I: KR767_08235; 3-oxoacyl-[acyl-carrier-protein] synthase II: KR767_16705, fabF.
7) 3-Ketopimeloyl-[acp] methyl ester => 3-Hydroxypimeloyl-[acp] methyl ester. 3-Ketopimeloyl-[acp] methyl ester + NADPH + H+ <=> 3-Hydroxypimeloyl-[acp] methyl ester + NADP+ (R10120, EC 1.1.1.100). Catalysed by 3-oxoacyl-[acyl-carrier protein] reductase: KR767_08375, KR767_16150, KR767_20480, fabG.
8) 3-Hydroxypimeloyl-[acp] methyl ester => Enoylpimeloyl-[acp] methyl ester. 3-Hydroxypimeloyl-[acp] methyl ester <=> Enoylpimeloyl-[acp] methyl ester + H2O (R10121, EC 4.2.1.59). Catalysed by 3-hydroxyacyl-[acyl-carrier-protein] dehydratase: fabZ.
9) Enoylpimeloyl-[acp] methyl ester => Pimeloyl-[acyl-carrier protein] methyl ester. Reaction R10122. No gene is listed for this step.
10) Pimeloyl-[acyl-carrier protein] methyl ester => Pimeloyl-[acyl-carrier protein]. Pimeloyl-[acyl-carrier protein] methyl ester + H2O <=> Pimeloyl-[acyl-carrier protein] + Methanol (R09725, EC 3.1.1.85). Catalysed by pimeloyl-[acyl-carrier protein] methyl ester esterase: bioH (KR767_05660).

[Further reactions]
* 8-Amino-7-(carboxyamino)nonanoate => Dethiobiotin. 8-Amino-7-(carboxyamino)nonanoate + ATP <=> Dethiobiotin + ADP + Orthophosphate (R12934, EC 6.3.3.3). Catalysed by dethiobiotin synthetase: bioD.
* Biotin => Biotinyl-5'-AMP. ATP + Biotin <=> Diphosphate + Biotinyl-5'-AMP (R01074, EC 6.3.4.15). Catalysed by BirA family transcriptional regulator, biotin operon repressor / biotin---[acetyl-CoA-carboxylase] ligase: KR767_03170.
* Biotinyl-5'-AMP => Holo-[carboxylase]. Biotinyl-5'-AMP + Apo-[carboxylase] <=> AMP + Holo-[carboxylase] (R05145, EC 6.3.4.15). Catalysed by BirA family transcriptional regulator, biotin operon repressor / biotin---[acetyl-CoA-carboxylase] ligase: KR767_03170.

[Modules complete in this genome]
* Biotin biosynthesis, pimeloyl-ACP/CoA => biotin (M00123)
